Pathway: Phenylalanine, tyrosine and tryptophan biosynthesis - Streptomyces incarnatus
KEGG pathway sinn00400
Organism: Streptomyces incarnatus (Prokaryotes > Bacteria > Actinomycetota > Streptomyces)
Projected from a reference pathway through KEGG orthologs, so not all of it need apply to this organism.
Class: Metabolism > Amino acid metabolism

Shikimate pathway, phosphoenolpyruvate + erythrose-4P => chorismate (module M00022, partly present)
(1) Phosphoenolpyruvate + D-Erythrose 4-phosphate => 2-Dehydro-3-deoxy-D-arabino-heptonate 7-phosphate. Phosphoenolpyruvate + D-Erythrose 4-phosphate + H2O <=> 2-Dehydro-3-deoxy-D-arabino-heptonate 7-phosphate + Orthophosphate (R01826, EC 2.5.1.54). Catalysed by 3-deoxy-7-phosphoheptulonate synthase: ABB07_27765.
(2) 2-Dehydro-3-deoxy-D-arabino-heptonate 7-phosphate => 3-Dehydroquinate. 2-Dehydro-3-deoxy-D-arabino-heptonate 7-phosphate <=> 3-Dehydroquinate + Orthophosphate (R03083, EC 4.2.3.4). Catalysed by 3-dehydroquinate synthase: ABB07_31340.
(3) 3-Dehydroquinate <=> 3-Dehydroshikimate. 3-Dehydroquinate <=> 3-Dehydroshikimate + H2O (R03084, EC 4.2.1.10). Catalysed by 3-dehydroquinate dehydratase II: ABB07_28640.
(4) 3-Dehydroshikimate <=> Shikimate. Reaction R02413. No gene is listed for this step.
(5) Shikimate => Shikimate 3-phosphate. ATP + Shikimate <=> ADP + Shikimate 3-phosphate (R02412, EC 2.7.1.71). Catalysed by shikimate kinase: ABB07_31335.
(6) Shikimate 3-phosphate <=> 5-O-(1-Carboxyvinyl)-3-phosphoshikimate. Phosphoenolpyruvate + Shikimate 3-phosphate <=> Orthophosphate + 5-O-(1-Carboxyvinyl)-3-phosphoshikimate (R03460, EC 2.5.1.19). Catalysed by 3-phosphoshikimate 1-carboxyvinyltransferase: ABB07_13045, ABB07_24285.
(7) 5-O-(1-Carboxyvinyl)-3-phosphoshikimate => Chorismate. 5-O-(1-Carboxyvinyl)-3-phosphoshikimate <=> Chorismate + Orthophosphate (R01714, EC 4.2.3.5). Catalysed by chorismate synthase: ABB07_31330.

Tryptophan biosynthesis, chorismate => tryptophan (module M00023, partly present)
(1) Chorismate => Anthranilate. Chorismate + Ammonia <=> Anthranilate + Pyruvate + H2O (R00985, EC 4.1.3.27). Catalysed by anthranilate synthase component I: ABB07_28145. Alternatively: Chorismate + L-Glutamine <=> Anthranilate + Pyruvate + L-Glutamate (R00986, EC 4.1.3.27). Catalysed by anthranilate synthase component I: ABB07_28145.
(2) Anthranilate <=> N-(5-Phospho-D-ribosyl)anthranilate. N-(5-Phospho-D-ribosyl)anthranilate + Diphosphate <=> Anthranilate + 5-Phospho-alpha-D-ribose 1-diphosphate (R01073, EC 2.4.2.18). Catalysed by anthranilate phosphoribosyltransferase: ABB07_27620.
(3) N-(5-Phospho-D-ribosyl)anthranilate <=> 1-(2-Carboxyphenylamino)-1-deoxy-D-ribulose 5-phosphate (R03509, EC 5.3.1.24). Catalysed by phosphoribosyl isomerase A: ABB07_28110.
(4) 1-(2-Carboxyphenylamino)-1-deoxy-D-ribulose 5-phosphate <=> Indoleglycerol phosphate. 1-(2-Carboxyphenylamino)-1-deoxy-D-ribulose 5-phosphate <=> Indoleglycerol phosphate + CO2 + H2O (R03508, EC 4.1.1.48). Catalysed by indole-3-glycerol phosphate synthase: ABB07_28170.
(5) Indoleglycerol phosphate <=> L-Tryptophan. L-Serine + Indoleglycerol phosphate <=> L-Tryptophan + D-Glyceraldehyde 3-phosphate + H2O (R02722, EC 4.2.1.20). Catalysed by tryptophan synthase alpha chain: ABB07_28180; tryptophan synthase beta chain: ABB07_28175.

Phenylalanine biosynthesis, chorismate => phenylpyruvate => phenylalanine (module M00024, partly present)
(1) Chorismate <=> Prephenate (R01715, EC 5.4.99.5). Catalysed by chorismate mutase: ABB07_28280; chorismate mutase: ABB07_10525, ABB07_15025; chorismate mutase: ABB07_29740.
(2) Prephenate => Phenylpyruvate. Prephenate <=> Phenylpyruvate + H2O + CO2 (R01373, EC 4.2.1.51). Catalysed by prephenate dehydratase: ABB07_19430.
(3) Phenylpyruvate <=> L-Phenylalanine. L-Phenylalanine + 2-Oxoglutarate <=> Phenylpyruvate + L-Glutamate (R00694, EC 2.6.1.1, 2.6.1.9). Catalysed by aspartate aminotransferase: ABB07_15765; histidinol-phosphate aminotransferase: ABB07_19340, ABB07_28090, ABB07_29205, ABB07_33750.

Tyrosine biosynthesis, chorismate => HPP => tyrosine (module M00025, partly present)
(1) Chorismate <=> Prephenate. Reaction R01715 (ABB07_28280, ABB07_10525, ABB07_15025, ABB07_29740), as in step 1 of module M00024.
(2) Prephenate <=> 3-(4-Hydroxyphenyl)pyruvate. Prephenate + NAD+ <=> 3-(4-Hydroxyphenyl)pyruvate + CO2 + NADH + H+ (R01728, EC 1.3.1.12). Catalysed by prephenate dehydrogenase: ABB07_29745.
(3) 3-(4-Hydroxyphenyl)pyruvate <=> L-Tyrosine. L-Tyrosine + 2-Oxoglutarate <=> 3-(4-Hydroxyphenyl)pyruvate + L-Glutamate (R00734, EC 2.6.1.1, 2.6.1.9). Catalysed by aspartate aminotransferase: ABB07_15765; histidinol-phosphate aminotransferase: ABB07_19340, ABB07_28090, ABB07_29205, ABB07_33750.

Further reactions
L-Arogenate => L-Phenylalanine. L-Arogenate <=> L-Phenylalanine + H2O + CO2 (R00691, EC 4.2.1.51). Catalysed by prephenate dehydratase: ABB07_19430.
3-Dehydroshikimate => 3,4-Dihydroxybenzoate. 3-Dehydroshikimate <=> 3,4-Dihydroxybenzoate + H2O (R01627, EC 4.2.1.118). Catalysed by 3-dehydroshikimate dehydratase: ABB07_05430.
Shikimate <=> 3-Dehydroshikimate. Shikimate + NAD+ <=> 3-Dehydroshikimate + NADH + H+ (R06847, EC 1.1.1.24). Catalysed by quinate/shikimate dehydrogenase (NAD+): ABB07_05435.
Indoleglycerol phosphate <=> Indole. Indoleglycerol phosphate <=> Indole + D-Glyceraldehyde 3-phosphate (R02340, EC 4.2.1.20). Catalysed by tryptophan synthase alpha chain: ABB07_28180; tryptophan synthase beta chain: ABB07_28175.
Indole => L-Tryptophan. L-Serine + Indole <=> L-Tryptophan + H2O (R00674, EC 4.2.1.20). Catalysed by tryptophan synthase alpha chain: ABB07_28180; tryptophan synthase beta chain: ABB07_28175.
Quinate <=> 3-Dehydroquinate. Quinate + NAD+ <=> 3-Dehydroquinate + NADH + H+ (R01872, EC 1.1.1.24). Catalysed by quinate/shikimate dehydrogenase (NAD+): ABB07_05435.
